Pathway: Biosynthesis of various antibiotics - Bacillus licheniformis ATCC 14580
KEGG pathway bli00998
Organism: Bacillus licheniformis ATCC 14580 (Prokaryotes > Bacteria > Bacilli > Bacillus)
The steps and any description are KEGG's general ones. This genome's genes are matched to them by orthology.
Class: Metabolism > Biosynthesis of other secondary metabolites

## Kanosamine biosynthesis, glucose-6P => kanosamine (module M00877, complete in this genome)
1) D-Glucose 6-phosphate => 3-Dehydro-D-glucose 6-phosphate. D-Glucose 6-phosphate + NAD+ <=> 3-Dehydro-D-glucose 6-phosphate + NADH + H+ (R10519, EC 1.1.1.361). Catalysed by glucose-6-phosphate 3-dehydrogenase: ntdC (BL03982).
2) 3-Dehydro-D-glucose 6-phosphate => Kanosamine 6-phosphate. Kanosamine 6-phosphate + 2-Oxoglutarate <=> 3-Dehydro-D-glucose 6-phosphate + L-Glutamate (R10698, EC 2.6.1.104). Catalysed by 3-dehydro-glucose-6-phosphate---glutamate transaminase: ntdA (BL03980).
3) Kanosamine 6-phosphate => Kanosamine. Kanosamine 6-phosphate + H2O <=> Kanosamine + Orthophosphate (R10547, EC 3.1.3.92). Catalysed by kanosamine-6-phosphate phosphatase: ntdB (BL03981).

## Further reactions
* Anthraniloyl-CoA => 2-Methylquinolin-4-ol. Anthraniloyl-CoA + 2 Malonyl-CoA <=> 2-Methylquinolin-4-ol + 3 CO2 + 3 CoA (R12049, EC 2.3.1.-). Catalysed by acyl carrier protein: acpA (BL02316).

## Compounds on the reference map, across all species
ATP; Pyruvate; Acetyl-CoA; L-Glutamate; 2-Oxoglutarate; Oxaloacetate; L-Aspartate; FMN; L-Arginine; L-Serine; Phosphoenolpyruvate; L-Ornithine; L-Tyrosine; Malonyl-CoA; D-Fructose 6-phosphate; Nitrite; D-Glucose 6-phosphate; Anthranilate; Isopentenyl diphosphate; 3-Phospho-D-glycerate; Chorismate; Prephenate; D-Erythrose 4-phosphate; Geranylgeranyl diphosphate; L-Aspartate 4-semialdehyde; trans,trans-Farnesyl diphosphate; O-Acetyl-L-serine; O-Phospho-L-serine; 3-(4-Hydroxyphenyl)pyruvate; Puromycin; Pentalenene; Anthraniloyl-CoA; 3-Phosphonopyruvate; Phosphonoacetaldehyde; L-2,3-Diaminopropanoate; N(omega)-Hydroxyarginine; 2-Hydroxyethylphosphonate; (S)-2-Hydroxypropylphosphonate; Fosfomycin; 3'-Keto-3'-deoxy-ATP; 3'-Keto-3'-deoxy-AMP; 3'-Amino-3'-deoxy-AMP; N6,N6,O-Tridemethylpuromycin-5'-phosphate; N-Acetyl-N6,N6,O-tridemethylpuromycin-5'-phosphate; N-Acetyl-N6,O-didemethylpuromycin-5'-phosphate; N-Acetyl-O-demethylpuromycin-5'-phosphate; N-Acetyl-O-demethylpuromycin; N-Acetylpuromycin; Hydroxyurea; Cycloserine; Fumagillin; Aurachin D; 3-Amino-4-hydroxybenzoate; Kanosamine; Kanosamine 6-phosphate; Terpentetriene; Terpentedienyl diphosphate; Pentalen-13-al; Pentalenolactone F; Pentalenolactone D; 1-Deoxy-11-oxopentalenate; Neopentalenolactone D; 1-Deoxy-11beta-hydroxypentalenate; 1-Deoxypentalenate; Pentalenate; Pentalenolactone; O-Ureido-L-serine; O-Ureido-D-serine; 3-Dehydro-D-glucose 6-phosphate; L-Dihydroanticapsin; L-Anticapsin; Bacilysin; 3-[(4R)-4-Hydroxycyclohexa-1,5-dien-1-yl]-2-oxopropanoate; N3-Fumaroyl-L-2,3-diaminopropanoate; Dapdiamide A; Dapdiamide B; Dapdiamide C; 3-{[(2E)-4-Amino-4-oxobut-2-enoyl]amino}-L-alanine; 3-[(1E,4R)-4-Hydroxycyclohex-2-en-1-ylidene]-2-oxopropanoate; (3E)-3-[(1R,5R,6S)-5-Hydroxy-7-oxabicyclo[4.1.0]heptan-2-ylidene]-2-oxopropanoate; 3-[(1R,2S,5R,6S)-5-Hydroxy-7-oxabicyclo[4.1.0]heptan-2-yl]-2-oxopropanoate; Terpentecin; Aurachin B; 4-Hydroxy-2-methyl-3-oxo-4-[(2E,6E)-farnesyl]-3,4-dihydroquinoline 1-oxide; Aurachin C; N-[(2S)-2-Amino-2-carboxyethyl]-L-glutamate; 8-Amino-8-demethylriboflavin; Roseoflavin; 8-Demethyl-8-(methylamino)riboflavin; 8-Demethyl-8-formylriboflavin 5'-phosphate; 8-Carboxy-8-demethylriboflavin 5'-phosphate; 8-Amino-8-demethylriboflavin 5'-phosphate; 2-Methylquinolin-4-ol; Aurachin B epoxide; Aurachin A; Cytidine 5'-{[hydroxy(2-hydroxyethyl)phosphonoyl]phosphate}; Cytidine 5'-({hydroxy[(S)-2-hydroxypropyl]phosphonoyl}phosphate); (2S)-2-Nitrobutanedioate; Cremeomycin; 3-Amino-2-hydroxy-4-methoxybenzoate; 3-Amino-2,4-dihydroxybenzoate; (+)-exo-beta-Bergamotene; Fumagillol; 5-Dehydrofumagillol; 5-Dehydro-6-demethoxyfumagillol; 5-Dehydro-6-demethoxy-6-hydroxyfumagillol; Prefumagillin; Dodecapentaenoyl-[acyl-carrier protein]

## Modules complete in this genome
* Kanosamine biosynthesis, glucose-6P => kanosamine (M00877)

## Related pathways
* Glycolysis / Gluconeogenesis; Citrate cycle (TCA cycle); Pentose phosphate pathway; Arginine biosynthesis; Alanine, aspartate and glutamate metabolism; Glycine, serine and threonine metabolism; Phenylalanine, tyrosine and tryptophan biosynthesis; Terpenoid backbone biosynthesis
